Tricarboxylic acid cycle in Salpingoeca rosetta

Class: Carbohydrate metabolism. Proteins placed by automatic annotation (unreviewed entries).

Sub-pathway: succinate from succinyl-CoA (ligase route)
Step 1 of 1: succinate--CoA ligase (ADP-forming) (EC 6.2.1.5). Genes: PTSG_01473 (F2U0G0), PTSG_04131 (F2U6P0)
  succinate + ATP + CoA = succinyl-CoA + ADP + phosphate [RHEA:17661]

Sub-pathway: fumarate from succinate (eukaryal route)
Step 1 of 1: succinate dehydrogenase (EC 1.3.5.1). Genes: PTSG_05872 (F2UD13), PTSG_06881 (F2UF27)
  a quinone + succinate = fumarate + a quinol [RHEA:40523]

Not placed at a step:
Other members. Genes: PTSG_02275 (F2U1Q7)
